# Redox homeostasis > ascorbate-based redox regulation > ascorbate metabolism

Organism: Setaria italica
Source: MapMan bin assignment (PLAZA 5.0)

Redox homeostasis > ascorbate-based redox regulation > ascorbate metabolism > L-galactose biosynthesis pathway (15):
Seita.9G263600, Seita.7G318300, Seita.8G176300, Seita.9G177900, Seita.7G328700, Seita.7G278400, Seita.6G060000, Seita.5G087000, Seita.8G027300, Seita.9G460100, Seita.8G168800, Seita.3G322800, Seita.5G416800, Seita.3G011800, Seita.5G380300

Redox homeostasis > ascorbate-based redox regulation > ascorbate metabolism > L-gulose and D-gluconorate biosynthesis pathways (8):
- Seita.5G196300
- Seita.8G188700
- Seita.1G127500
- Seita.9G186600
- Seita.1G104400
- Seita.6G087600
- Seita.6G123400
- Seita.8G189300

Redox homeostasis > ascorbate-based redox regulation > ascorbate metabolism > ascorbate transporter (3):
- Seita.2G136100
- Seita.5G039100
- Seita.5G197100

Identifier: 10.5.6
Parent bin: Redox homeostasis > ascorbate-based redox regulation
Child terms with annotated genes: Redox homeostasis > ascorbate-based redox regulation > ascorbate metabolism > L-galactose biosynthesis pathway (15); Redox homeostasis > ascorbate-based redox regulation > ascorbate metabolism > L-gulose and D-gluconorate biosynthesis pathways (8); Redox homeostasis > ascorbate-based redox regulation > ascorbate metabolism > ascorbate transporter (3)
